# Naphthalene degradation - Spiroplasma corruscae
KEGG pathway scou00626
Organism: Spiroplasma corruscae (Prokaryotes > Bacteria > Mycoplasmatota > Spiroplasma)
Genes are placed on KEGG's reference pathway by orthology. The organism may not use every step.
Class: Metabolism > Xenobiotics biodegradation and metabolism

Reactions:
* 1-Hydroxymethylnaphthalene => 1-Naphthaldehyde. 1-Hydroxymethylnaphthalene + NAD+ <=> 1-Naphthaldehyde + NADH + H+ (R06917, EC 1.1.1.1). Catalysed by acetaldehyde dehydrogenase / alcohol dehydrogenase: adhE (SCORR_v1c00830); alcohol dehydrogenase, propanol-preferring: adhP (SCORR_v1c08820).
* (2-Naphthyl)methanol => 2-Naphthaldehyde. (2-Naphthyl)methanol + NAD+ <=> 2-Naphthaldehyde + NADH + H+ (R06927, EC 1.1.1.1). Catalysed by acetaldehyde dehydrogenase / alcohol dehydrogenase: adhE; alcohol dehydrogenase, propanol-preferring: adhP.
